Coenzyme A biosynthesis in Priestia aryabhattai

Class: Cofactor biosynthesis. Proteins placed by automatic annotation (unreviewed entries).

Sub-pathway: CoA from (R)-pantothenate
Step 1 of 5: pantothenate kinase (EC 2.7.1.33). Genes: coaX (HNP21_005996, A0A0J5US28)
  (R)-pantothenate + ATP = (R)-4'-phosphopantothenate + ADP + H(+) [RHEA:16373]
Step 3 of 5: phosphopantothenoylcysteine decarboxylase (EC 4.1.1.36); phosphopantothenate--cysteine ligase (CTP) (EC 6.3.2.5). Genes: coaBC (HNP21_003779, A0A7W3RG26)
  N-[(R)-4-phosphopantothenoyl]-L-cysteine + H(+) = (R)-4'-phosphopantetheine + CO2 [RHEA:16793]
  (R)-4'-phosphopantothenate + L-cysteine + CTP = N-[(R)-4-phosphopantothenoyl]-L-cysteine + CMP + diphosphate + H(+) [RHEA:19397]
Step 4 of 5: pantetheine-phosphate adenylyltransferase (EC 2.7.7.3). Genes: coaD (HNP21_003721, A0A0J6Q613)
  (R)-4'-phosphopantetheine + ATP + H(+) = 3'-dephospho-CoA + diphosphate [RHEA:19801]
Step 5 of 5: dephospho-CoA kinase (EC 2.7.1.24). Genes: coaE (HNP21_003264, A0A7W3NBZ3)
  3'-dephospho-CoA + ATP = ADP + CoA + H(+) [RHEA:18245]
